Flp/Tad pili in Pontimonas salivibrio CL-TW6

Genome GCF_002950575.1 (Actinomycetota); 5 of 12 orthologous groups present.

- CpaB, Flp/Tad pilus assembly protein CpaB/RcpC (COG3745): C3B54_RS07865 (WP_158665606.1, 211 aa)
- CpaE, Flp/Tad pilus assembly ATPase CpaE/TadZ, contains N-terminal REC/TadZ_N domain (COG4963): C3B54_RS07860 (WP_104914003.1, 470 aa)
- CpaF, Flp/Tad pilus assembly ATPase CpaF/TadA (COG4962): C3B54_RS01940 (WP_245867969.1, 324 aa), C3B54_RS07400 (WP_104914340.1, 414 aa)
- TadB, Flp/Tad pilus assembly platform protein TadB (COG4965): C3B54_RS07395 (WP_104913924.1, 324 aa)
- TadC, Flp/Tad pilus assembly platform protein TadC (COG2064): C3B54_RS07390 (WP_104913923.1, 343 aa)
Not found in this genome: CpaA (COG4960), CpaC (COG4964), Flp (COG3847), RcpB (COG6008), TadD (COG5010), TadE (COG4961), TadF (COG6007)
